# 2-Oxopent-4-enoate Metabolism (PW479265)

Organism: Escherichia coli (strain SMS-3-5 / SECEC)
Category: Metabolic
Propagated by homology from PW001890

## Description
The pathway starts with trans-cinnamate interacting with a hydrogen ion, an oxygen molecule, and a NADH through a cinnamate dioxygenase resulting in a NAD and a cis-3-(3-Carboxyethenyl)-3,5-cyclohexadiene-1,2-diol which then interact together through a 2,3-dihydroxy-2,3-dihydrophenylpropionate dehydrogenase resulting in the release of a hydrogen ion, an NADH molecule and a 2,3 dihydroxy-trans-cinnamate. The second way by which the 2,3 dihydroxy-trans-cinnamate is acquired is through a 3-hydroxy-trans-cinnamate interacting with a hydrogen ion, a NADH and an oxygen molecule through a 3-(3-hydroxyphenyl)propionate 2-hydroxylase resulting in the release of a NAD molecule, a water molecule and a 2,3-dihydroxy-trans-cinnamate. The compound 2,3 dihydroxy-trans-cinnamate then interacts with an oxygen molecule through a 2,3-dihydroxyphenylpropionate 1,2-dioxygenase resulting in a hydrogen ion and a 2-hydroxy-6-oxonona-2,4,7-triene-1,9-dioate. The latter compound then interacts with a water molecule through a 2-hydroxy-6-oxononatrienedioate hydrolase resulting in a release of a hydrogen ion, a fumarate molecule and (2Z)-2-hydroxypenta-2,4-dienoate. The latter compound reacts spontaneously to isomerize into a 2-oxopent-4-enoate. This compound is then hydrated through a 2-oxopent-4-enoate hydratase resulting in a 4-hydroxy-2-oxopentanoate. This compound then interacts with a 4-hydroxy-2-ketovalerate aldolase resulting in the release of a pyruvate, and an acetaldehyde. The acetaldehyde then interacts with a coenzyme A and a NAD molecule through a acetaldehyde dehydrogenase resulting in a hydrogen ion, a NADH and an acetyl-coa which can be incorporated into the TCA cycle

## Reactions among these elements
1. (2Z)-2-hydroxypenta-2,4-dienoate => 2-oxopent-4-enoate
2. 2-Hydroxy-2,4-pentadienoate => 2-oxopent-4-enoate

## Proteins
3-phenylpropionate/cinnamic acid dioxygenase ferredoxin subunit; Nitric oxide reductase FlRd-NAD(+) reductase; 3-phenylpropionate/cinnamic acid dioxygenase subunit beta; Oxygenase; 2-isopropylmalate synthase; Phosphofructokinase

## Genes in the diagram
EcSMS35_3417, EcSMS35_1580, hcaC, norW, hcaF, EcSMS35_1386, sat, EcSMS35_4680, leuA, pfkB, EcSMS35_3040

## Compounds and other labels in the diagram
(2Z)-2-hydroxypenta-2,4-dienoate; 2-Hydroxy-2,4-pentadienoate; 2-Hydroxy-3-(4-hydroxyphenyl)propenoic acid; 2-Hydroxy-6-ketononadienedicarboxylate; 2-Hydroxy-6-ketononatrienedioate; 2-oxopent-4-enoate; 3-(2,3-dihydroxyphenyl)propanoate; 3-(3-Hydroxyphenyl)propanoic acid; 4-hydroxy-2-oxopentanoate; Acetaldehyde; Acetyl-CoA; cis-3-(3-Carboxyethenyl)-3,5-cyclohexadiene-1,2-diol; Coenzyme A; Fumaric acid; Hydrogen Ion; m-Coumaric acid; NAD; NADH; NAD  H+; Oxygen; Pyruvic acid; Succinic acid; trans-Cinnamic acid; ubiquinone; Water